Organism: Streptococcus varani. Proteins placed by automatic annotation (unreviewed entries).

Sub-pathway: AMP from IMP
Step 1 of 2: adenylosuccinate synthase (EC 6.3.4.4). Genes: purA (BN1356_02270, A0A0E4CTP2)
  IMP + L-aspartate + GTP = N(6)-(1,2-dicarboxyethyl)-AMP + GDP + phosphate + 2 H(+) [RHEA:15753]
Step 2 of 2: adenylosuccinate lyase (EC 4.3.2.2). Genes: purB (BN1356_02477, A0A0E4H9K0)
  (2S)-2-[5-amino-1-(5-phospho-beta-D-ribosyl)imidazole-4-carboxamido]succinate = 5-amino-1-(5-phospho-beta-D-ribosyl)imidazole-4-carboxamide + fumarate [RHEA:23920]
  N(6)-(1,2-dicarboxyethyl)-AMP = fumarate + AMP [RHEA:16853]

Pathway: AMP biosynthesis via de novo pathway (purine metabolism) in Streptococcus varani.
